Mycobactin biosynthesis in Corynebacterium diphtheriae NCTC 13129

Class: Siderophore biosynthesis. Proteins placed by automatic annotation (unreviewed entries).

Other members. Genes: DIP2161 (Q6NEV4)
